Organism: Balaenoptera physalus. Proteins placed by automatic annotation (unreviewed entries).

Member: tRNA(Phe) 7-[(3-amino-3-carboxypropyl)-4-demethylwyosine(37)-N(4)]-methyltransferase (EC 2.1.1.282). Genes: E2I00_000400 (A0A643BN38), E2I00_008808 (A0A6A1Q2S5)
  4-demethyl-7-[(3S)-3-amino-3-carboxypropyl]wyosine(37) in tRNA(Phe) + S-adenosyl-L-methionine = 7-[(3S)-3-amino-3-carboxypropyl]wyosine(37) in tRNA(Phe) + S-adenosyl-L-homocysteine + H(+) [RHEA:36635]
Member: tRNA(Phe) [7-(3-amino-3-carboxypropyl)wyosine(37)-O]-methyltransferase (EC 2.1.1.290); tRNA(Phe) {7-[3-amino-3-(methoxycarbonyl)propyl]wyosine(37)-N}-methoxycarbonyltransferase (EC 2.3.1.231). Genes: E2I00_012803 (A0A6A1QCT6)
  7-[(3S)-3-amino-3-carboxypropyl]wyosine(37) in tRNA(Phe) + S-adenosyl-L-methionine = 7-[(3S)-(3-amino-3-methoxycarbonyl)propyl]wyosine(37) in tRNA(Phe) + S-adenosyl-L-homocysteine [RHEA:36903]
  7-[(3S)-(3-amino-3-methoxycarbonyl)propyl]wyosine(37) in tRNA(Phe) + S-adenosyl-L-methionine + CO2 = wybutosine(37) in tRNA(Phe) + S-adenosyl-L-homocysteine + 2 H(+) [RHEA:37119]

Pathway: wybutosine-tRNA(Phe) biosynthesis (trna modification) in Balaenoptera physalus.
